A KEGG organism pathway
Organism: Pedobacter ginsengisoli (Prokaryotes > Bacteria > Bacteroidota > Pedobacter)
Projected from a reference pathway through KEGG orthologs, so not all of it need apply to this organism.
Only part of this genome's gene assignments is listed here.

## Reactions
- Malonyl-CoA + Acyl-carrier protein => Malonyl-[acyl-carrier protein]. Malonyl-CoA + Acyl-carrier protein <=> CoA + Malonyl-[acyl-carrier protein] (R01626, EC 2.3.1.39). Catalysed by [acyl-carrier-protein] S-malonyltransferase: fabD (CPT03_17635).

## Other genes on the map
- CPT03_00235: acyl-ACP desaturase [K03921; EC 1.14.19.2, 1.14.19.11, 1.14.19.26]

This pathway is Mycolic acid biosynthesis - Pedobacter ginsengisoli.
KEGG pathway pgs00074
Class: Metabolism > Lipid metabolism

Mycolic acids are alpha-alkyl, beta-hydroxy long-chain fatty acids, which are essential components of the cell walls of mycobacteria and related bacteria such as Nocardia and Rhodococcus. The structures of mycolic acids are composed of a meromycolic chain and an alpha-branch. Functional groups and carbon chain lengths vary depending on the genus, species and strain levels of bacteria. Corynebacteria also synthesize mycolic acids, called corynomycolic acids, which are shorter and less modified than mycobacterial mycolic acids. In mycobacteria, the biosynthetic pathway starts with de novo synthesis and elongation of fatty acids by FAS I and FAS II, respectively. FAS II products undergo further elongation, desaturation and modification to produce meromycolic acids, while carboxylation of very-long-chain acyl-CoA further elongated by FAS I yields carboxyacyl-CoA (alpha-branch). Mycolic beta-ketoester formed by condensation of the activated meromycolic chain and the carboxylated acyl chain, upon reduction, leads to the mature mycolate, TMM (trehalose monomycolate). Mycolyltransferase (Ag85) then catalyzes the transfer of a mycolate from TMM to the cell wall arabinogalactan and to other TMMs to form mAGP and TDM (trehalose dimycolate), respectively.
